MapMan bin: Carbohydrate metabolism > starch metabolism > biosynthesis > ISA1-ISA2 isoamylase-type starch debranching complex
Species: Zostera marina
Database: MapMan bin assignment (PLAZA 5.0)
Identifier: 3.2.2.6
Parent bin: Carbohydrate metabolism > starch metabolism > biosynthesis
Child terms with annotated genes: Carbohydrate metabolism > starch metabolism > biosynthesis > ISA1-ISA2 isoamylase-type starch debranching complex > component ISA1 (1); Carbohydrate metabolism > starch metabolism > biosynthesis > ISA1-ISA2 isoamylase-type starch debranching complex > component ISA2 (1)

Carbohydrate metabolism > starch metabolism > biosynthesis > ISA1-ISA2 isoamylase-type starch debranching complex > component ISA1 (1):
- Zosma03g06960

Carbohydrate metabolism > starch metabolism > biosynthesis > ISA1-ISA2 isoamylase-type starch debranching complex > component ISA2 (1):
- Zosma01g13880
